Protein ubiquitination in Thermochaetoides thermophila DSM 1495

Class: Protein modification. Proteins placed by automatic annotation (unreviewed entries).

Member: peptidylprolyl isomerase (EC 5.2.1.8). Genes: CTHT_0030680 (G0S447)
  [protein]-peptidylproline (omega=180) = [protein]-peptidylproline (omega=0) [RHEA:16237]
Other members. Genes: CTHT_0005350 (G0RY44), CTHT_0001560 (G0RZ35), CTHT_0018330 (G0S2S7), CTHT_0039180 (G0S3X1), CTHT_0023610 (G0S503), CTHT_0025710 (G0S619), CTHT_0027110 (G0S6W5), CTHT_0037220 (G0S7W4), CTHT_0056400 (G0SC93), CTHT_0058250 (G0SCS4), CTHT_0068020 (G0SGY6)
